L-histidine degradation into L-glutamate in Planktosalinus lacus

Class: Amino-acid degradation. Proteins placed by automatic annotation (unreviewed entries).

Sub-pathway: N-formimidoyl-L-glutamate from L-histidine
Step 1 of 3: histidine ammonia-lyase (EC 4.3.1.3). Genes: hutH1 (GCM10011312_17900, A0A8J2YBA3)
  L-histidine = trans-urocanate + NH4(+) [RHEA:21232]
Step 2 of 3: urocanate hydratase (EC 4.2.1.49). Genes: hutU (GCM10011312_08550, A0A8J2V8F7)
  4-imidazolone-5-propanoate = trans-urocanate + H2O [RHEA:13101]
Step 3 of 3: imidazolonepropionase (EC 3.5.2.7). Genes: hutI (GCM10011312_20450, A0A8J2YBL4)
  4-imidazolone-5-propanoate + H2O = N-formimidoyl-L-glutamate [RHEA:23660]
